RNA biosynthesis > RNA polymerase II-dependent transcription > transcription co-activation > MEDIATOR complex > head module > component MED18
Avicennia marina, MapMan bin assignment (PLAZA 5.0)

Identifier: 15.3.4.4.1.5
Parent bin: RNA biosynthesis > RNA polymerase II-dependent transcription > transcription co-activation > MEDIATOR complex > head module

Genes assigned to this bin (1):
- MSTRG.2958
